One subsystem of 570374.3 (emmamglass/ProbioticsAndWomensHealth), a genome-scale metabolic model of Corynebacterium sanguinis: 14 reactions and 14 genes.
The model file names no subsystems; reactions are grouped by the subsystem or pathway that their identifiers have in BiGG, VMH, KEGG or MetaCyc, so a group may be only a fragment of its pathway.
Gene identifiers with a prefix, such as metu:GNH96_04160, appear to be sequence matches in KEGG and can belong to other species.

reaction | equation | compartment | EC | gene rule | PMID
beta-D-Glucose 1-phosphate 1,6-phosphomutase | beta-D-Glucose 1-phosphate ⇌ beta-D-Glucose 6-phosphate | cytosol | 5.4.2.6 | metu:GNH96_04160 | -
R06212 | Sucrose + Protein N-pros-phosphohistidine ⇌ 6-Phosphosucrose + Protein histidine | cytosol | 2.7.1.69 | ljn:T285_08605 | -
Beta-Fructofuranosidase | H2O + 6-Phosphosucrose ⇌ D-glucose-6-phosphate + D-Fructose | cytosol | 3.2.1.26 | csan:E3227_10735 | -
1,4-alpha-D-Glucan:orthophosphate alpha-D-glucosyltransferase | Amylose + Glucose-1-phosphate ⇌ Starch + Phosphate | cytosol | 2.4.1.1 | mick:B1A86_00005805 or csan:E3227_07925 or csan:E3227_06920 | -
maltose glucohydrolase | Maltose + H2O ⇌ 2 ALPHA-D-GLUCOSE | cytosol | 3.2.1.20 | dco:SAMEA4475696_1400 | -
R06088 | H2O + Sucrose ⇌ FRUCTOSE + ALPHA-D-GLUCOSE | cytosol | 3.2.1.20, 3.2.1.26, 3.2.1.48 | dco:SAMEA4475696_1400 or csan:E3227_10735 | -
ATP:alpha-maltose 1-phosphotransferase | ATP + Maltose ⇌ 4-O-alpha-D-glucopyranosyl-1-O-phosphonato-alpha-D-glucopyranose + ADP + H+ | cytosol | 2.7.1.175 | csan:E3227_06880 | -
Maltose alpha-D-glucosylmutase | Maltose ⇌ TRHL | cytosol | 5.4.99.16 | csan:E3227_06885 | -
R06228 | Trehalose 6-phosphate + H2O ⇌ TRHL + Phosphate | cytosol | 3.1.3.12 | csan:E3227_05665 | -
D-Glucoside glucohydrolase | D-Glucoside + H2O ⇌ D-Glucose + ROH | cytosol | 3.2.1.21 | mfol:DXT68_14260 | -
Cellobiose Glucohydrolase | CELB + H2O ⇌ 2 beta-D-Glucose | cytosol | 3.2.1.21 | mfol:DXT68_14260 | -
UDP glucuronic epimerase | UDPglucuronate ⇌ UDPgalacturonate | cytosol | 5.1.3.6 | deo:CAY53_10930 | -
Udpglucose:D-Glucose-6-Phosphate 1-Alpha-D-Glucosyltransferase, Nucleus | UDP-glucose + 6-O-phosphonato-alpha-D-glucopyranose ⇌ UDP + Trehalose 6-phosphate | cytosol | 2.4.1.15 | csan:E3227_05675 | -
Adenosine Diphosphate Glucose Pyrophosphorylase | ATP + Glucose-1-phosphate → ADPglucose + PPi | cytosol | 2.7.7.27 | csan:E3227_10725 | -

Genes: metu:GNH96_04160, csan:E3227_05665, ljn:T285_08605, mick:B1A86_00005805, csan:E3227_07925, csan:E3227_06920, dco:SAMEA4475696_1400, csan:E3227_10735, csan:E3227_06880, csan:E3227_06885, mfol:DXT68_14260, deo:CAY53_10930, csan:E3227_05675, csan:E3227_10725

Subsystem: Starch and sucrose metabolism